Pathway: Cysteine and methionine metabolism - Vallitalea guaymasensis
KEGG pathway vgu00270
Organism: Vallitalea guaymasensis (Prokaryotes > Bacteria > Clostridia > Vallitalea)
Genes are placed on KEGG's reference pathway by orthology. The organism may not use every step.
Class: Metabolism > Amino acid metabolism

Cysteine and methionine are sulfur-containing amino acids. Cysteine is synthesized from serine through different pathways in different organism groups. In bacteria and plants, cysteine is converted from serine (via acetylserine) by transfer of hydrogen sulfide. In animals, methionine-derived homocysteine is used as sulfur source and its condensation product with serine (cystathionine) is converted to cysteine. Cysteine is metabolized to pyruvate in multiple routes. Methionine is an essential amino acid, which animals cannot synthesize. In bacteria and plants, methionine is synthesized from aspartate. S-Adenosylmethionine (SAM), synthesized from methionine and ATP, is a methyl group donor in many important transfer reactions including DNA methylation for regulation of gene expression. SAM may also be used to regenerate methionine in the methionine salvage pathway.

## Cysteine biosynthesis, serine => cysteine (module M00021, complete in this genome)
1. L-Serine <=> O-Acetyl-L-serine. L-Serine + Acetyl-CoA <=> O-Acetyl-L-serine + CoA (R00586, EC 2.3.1.30). Catalysed by serine O-acetyltransferase: cysE (HYG85_01175).
2. O-Acetyl-L-serine + Hydrogen sulfide => L-Cysteine. O-Acetyl-L-serine + Hydrogen sulfide <=> L-Cysteine + Acetate (R00897, EC 2.5.1.47). Catalysed by cysteine synthase: HYG85_23190.

## Methionine salvage pathway (module M00034, partly present)
1. L-Methionine => S-Adenosyl-L-methionine. Orthophosphate + Diphosphate + S-Adenosyl-L-methionine <=> ATP + L-Methionine + H2O (R00177, EC 2.5.1.6). Catalysed by S-adenosylmethionine synthetase: HYG85_08715.
2. S-Adenosyl-L-methionine => S-Adenosylmethioninamine. S-Adenosyl-L-methionine + H+ <=> S-Adenosylmethioninamine + CO2 (R00178, EC 4.1.1.50). Catalysed by S-adenosylmethionine decarboxylase: speD (HYG85_02430).
3. S-Adenosylmethioninamine => 5'-Methylthioadenosine. S-Adenosylmethioninamine + Putrescine <=> 5'-Methylthioadenosine + Spermidine (R01920, EC 2.5.1.16). Catalysed by spermidine synthase: HYG85_02395.
4. 5'-Methylthioadenosine => 5-Methylthio-D-ribose. 5'-Methylthioadenosine + H2O <=> Adenine + 5-Methylthio-D-ribose (R01401, EC 3.2.2.9). Catalysed by adenosylhomocysteine nucleosidase: HYG85_10080.
5. 5-Methylthio-D-ribose => S-Methyl-5-thio-D-ribose 1-phosphate. ATP + 5-Methylthio-D-ribose <=> ADP + S-Methyl-5-thio-D-ribose 1-phosphate (R04143, EC 2.7.1.100). Catalysed by 5-methylthioribose kinase: mtnK (HYG85_01560), HYG85_03480.
- Alternative to steps 4-5: 5'-Methylthioadenosine => S-Methyl-5-thio-D-ribose 1-phosphate. 5'-Methylthioadenosine + Orthophosphate <=> Adenine + S-Methyl-5-thio-D-ribose 1-phosphate (R01402, EC 2.4.2.28). Catalysed by purine-nucleoside/S-methyl-5'-thioadenosine phosphorylase / adenosine deaminase: pgeF (HYG85_00040).
6. S-Methyl-5-thio-D-ribose 1-phosphate <=> S-Methyl-5-thio-D-ribulose 1-phosphate (R04420, EC 5.3.1.23). Catalysed by methylthioribose-1-phosphate isomerase: mtnA (HYG85_01555), HYG85_03485.
7. S-Methyl-5-thio-D-ribulose 1-phosphate => 2,3-Diketo-5-methylthiopentyl-1-phosphate. Reaction R07392. No gene is listed for this step.
8. 2,3-Diketo-5-methylthiopentyl-1-phosphate => 2-Hydroxy-3-keto-5-methylthiopentenyl-1-phosphate. Reaction R07393. No gene is listed for this step.
9. 2-Hydroxy-3-keto-5-methylthiopentenyl-1-phosphate => 1,2-Dihydroxy-5-(methylthio)pent-1-en-3-one. Reaction R07394. No gene is listed for this step.
10. 1,2-Dihydroxy-5-(methylthio)pent-1-en-3-one => 4-Methylthio-2-oxobutanoic acid. Reaction R07364. No gene is listed for this step.
11. 4-Methylthio-2-oxobutanoic acid => L-Methionine. Reaction R07396 or R12507. No gene is listed for this step.

## Methionine biosynthesis, aspartate => homoserine => methionine (module M00017, partly present)
1. L-Aspartate => 4-Phospho-L-aspartate. ATP + L-Aspartate <=> ADP + 4-Phospho-L-aspartate (R00480, EC 2.7.2.4). Catalysed by aspartate kinase: HYG85_15175, dapG (HYG85_24050).
2. 4-Phospho-L-aspartate => L-Aspartate 4-semialdehyde. L-Aspartate 4-semialdehyde + Orthophosphate + NADP+ <=> 4-Phospho-L-aspartate + NADPH + H+ (R02291, EC 1.2.1.11). Catalysed by aspartate-semialdehyde dehydrogenase: asd (HYG85_02665).
3. L-Aspartate 4-semialdehyde <=> L-Homoserine. L-Homoserine + NAD+ <=> L-Aspartate 4-semialdehyde + NADH + H+ (R01773, EC 1.1.1.3). Catalysed by homoserine dehydrogenase: HYG85_15165. Alternatively: L-Homoserine + NADP+ <=> L-Aspartate 4-semialdehyde + NADPH + H+ (R01775, EC 1.1.1.3). Catalysed by homoserine dehydrogenase: HYG85_15165.
4. L-Homoserine <=> O-Succinyl-L-homoserine. Succinyl-CoA + L-Homoserine <=> CoA + O-Succinyl-L-homoserine (R01777, EC 2.3.1.46). Catalysed by homoserine O-succinyltransferase/O-acetyltransferase: metA (HYG85_20060).
5. O-Succinyl-L-homoserine => L-Cystathionine. Reaction R03260. No gene is listed for this step.
6. From the product of step 3: L-Homoserine => O-Phospho-L-homoserine. Reaction R01771. No gene is listed for this step.
7. O-Phospho-L-homoserine => L-Cystathionine. Reaction R13363. No gene is listed for this step.
8. L-Cystathionine => L-Homocysteine. L-Cystathionine + H2O <=> L-Homocysteine + Ammonia + Pyruvate (R01286, EC 4.4.1.13). Catalysed by cysteine-S-conjugate beta-lyase: HYG85_07105, HYG85_22785.
9. L-Homocysteine => L-Methionine. 5-Methyltetrahydrofolate + L-Homocysteine <=> Tetrahydrofolate + L-Methionine (R00946, EC 2.1.1.13). Catalysed by 5-methyltetrahydrofolate--homocysteine methyltransferase: HYG85_19250; methionine synthase / methylenetetrahydrofolate reductase (NADH): HYG85_19245.

## Further reactions
- S-Adenosyl-L-homocysteine => S-Ribosyl-L-homocysteine. S-Adenosyl-L-homocysteine + H2O <=> S-Ribosyl-L-homocysteine + Adenine (R00194, EC 3.2.2.9). Catalysed by adenosylhomocysteine nucleosidase: HYG85_10080.
- Methanethiol => L-Methionine. O-Acetyl-L-homoserine + Methanethiol <=> L-Methionine + Acetate (R00651, EC 2.5.1.49). Catalysed by O-acetylhomoserine (thiol)-lyase: HYG85_10500.
- 5'-Methylthioadenosine => 5'-S-Methyl-5'-thioinosine. 5'-Methylthioadenosine + H2O <=> 5'-S-Methyl-5'-thioinosine + Ammonia (R09660, EC 3.5.4.31). Catalysed by 5-methylthioadenosine/S-adenosylhomocysteine deaminase: HYG85_00565.
- S-Inosyl-L-homocysteine => S-Adenosyl-L-homocysteine. S-Adenosyl-L-homocysteine + H2O <=> S-Inosyl-L-homocysteine + Ammonia (R00193, EC 3.5.4.28). Catalysed by 5-methylthioadenosine/S-adenosylhomocysteine deaminase: HYG85_00565.
- L-Homoserine => O-Acetyl-L-homoserine. Acetyl-CoA + L-Homoserine <=> CoA + O-Acetyl-L-homoserine (R01776, EC 2.3.1.31). Catalysed by homoserine O-succinyltransferase/O-acetyltransferase: metA.
- O-Acetyl-L-homoserine => L-Homocysteine. O-Acetyl-L-homoserine + Hydrogen sulfide <=> L-Homocysteine + Acetate (R01287, EC 2.5.1.49). Catalysed by O-acetylhomoserine (thiol)-lyase: HYG85_10500.
- O-Acetyl-L-homoserine => L-Homocysteine. O-Acetyl-L-homoserine + Thiosulfate + Thioredoxin + H+ <=> L-Homocysteine + Sulfite + Thioredoxin disulfide + Acetate (R02026). Catalysed by O-acetylhomoserine (thiol)-lyase: HYG85_10500.
- 2-Oxobutanoate <=> (S)-2-Aminobutanoate. (S)-2-Aminobutanoate + 2-Oxoglutarate <=> 2-Oxobutanoate + L-Glutamate (R10991, EC 2.6.1.42). Catalysed by branched-chain amino acid aminotransferase: HYG85_16605.
- L-Cysteine <=> Pyruvate. L-Cysteine + H2O <=> Hydrogen sulfide + Pyruvate + Ammonia (R00782, EC 4.4.1.13). Catalysed by cysteine-S-conjugate beta-lyase: HYG85_07105, HYG85_22785.
- 3-Sulfino-L-alanine => 3-Sulfinylpyruvate. 3-Sulfino-L-alanine + 2-Oxoglutarate <=> 3-Sulfinylpyruvate + L-Glutamate (R02619, EC 2.6.1.1). Catalysed by aspartate aminotransferase: HYG85_23980.
- Mercaptopyruvate => Pyruvate. Mercaptopyruvate + Thioredoxin <=> Hydrogen sulfide + Pyruvate + Thioredoxin disulfide (R03105, EC 2.8.1.2). Catalysed by thiosulfate/3-mercaptopyruvate sulfurtransferase: HYG85_14310.
- L-Cysteine <=> Mercaptopyruvate. L-Cysteine + 2-Oxoglutarate <=> Mercaptopyruvate + Glutamate (R00896, EC 2.6.1.1). Catalysed by aspartate aminotransferase: HYG85_23980.
- L-Cysteate <=> 3-Sulfopyruvate. L-Cysteate + 2-Oxoglutarate <=> 3-Sulfopyruvate + L-Glutamate (R02433, EC 2.6.1.1). Catalysed by aspartate aminotransferase: HYG85_23980.
- L-Cystine => Thiocysteine. L-Cystine + H2O <=> Pyruvate + Ammonia + Thiocysteine (R02408, EC 4.4.1.13). Catalysed by cysteine-S-conjugate beta-lyase: HYG85_07105, HYG85_22785.
- L-Serine => Dehydroalanine. L-Serine <=> Dehydroalanine + H2O (R00590, EC 4.3.1.17). Catalysed by L-serine dehydratase: sdaAB (HYG85_10830), sdaAA (HYG85_10835).
- O-Phospho-L-serine <=> 3-Phosphonooxypyruvate. O-Phospho-L-serine + 2-Oxoglutarate <=> 3-Phosphonooxypyruvate + L-Glutamate (R04173, EC 2.6.1.52). Catalysed by phosphoserine aminotransferase: serC (HYG85_19365).
- 3-Phosphonooxypyruvate <=> 3-Phospho-D-glycerate. 3-Phospho-D-glycerate + NAD+ <=> 3-Phosphonooxypyruvate + NADH + H+ (R01513, EC 1.1.1.95). Catalysed by D-3-phosphoglycerate dehydrogenase / 2-oxoglutarate reductase: HYG85_19370, HYG85_20825.
- O-Phospho-L-serine => L-Cysteine. O-Phospho-L-serine + Hydrogen sulfide <=> L-Cysteine + Orthophosphate (R07274, EC 2.5.1.47). Catalysed by cysteine synthase: HYG85_23190.
- L-Methionine S-oxide => L-Methionine. L-Methionine + Thioredoxin disulfide + H2O <=> L-Methionine S-oxide + Thioredoxin (R02025, EC 1.8.4.14). Catalysed by L-methionine (R)-S-oxide reductase: HYG85_00895.

## Other genes on the map
- cysK (HYG85_18120): cysteine synthase

## Modules complete in this genome
- Cysteine biosynthesis, serine => cysteine (M00021)
